# Cell cycle > mitosis and meiosis > meiotic recombination > meiotic double strand break initiation > meiotic topoisomerase-VI complex > accessory component (MIDGET)

Organism: Arabidopsis thaliana
Source: MapMan bin assignment (Mercator4 X4, Ensembl Plants 39)

Genes assigned to this bin (1):
- BIN4 (double-stranded DNA binding protein)

Identifier: 13.3.6.2.1.3
Parent bin: Cell cycle > mitosis and meiosis > meiotic recombination > meiotic double strand break initiation > meiotic topoisomerase-VI complex
